1,6-anhydro-N-acetylmuramate degradation in Kluyvera genomosp. 2

Class: Amino-sugar metabolism. Proteins placed by automatic annotation (unreviewed entries).

Member: anhydro-N-acetylmuramic acid kinase (EC 2.7.1.170). Genes: anmK (C8256_11285, A0A2T2Y299)
  1,6-anhydro-N-acetyl-beta-muramate + ATP + H2O = N-acetyl-D-muramate 6-phosphate + ADP + H(+) [RHEA:24952]
Member: N-acetylmuramic acid 6-phosphate etherase (EC 4.2.1.126). Genes: murQ (C8256_19770, A0A2T2XXX2), murQ (C8256_04780, A0A2T2Y527)
  N-acetyl-D-muramate 6-phosphate + H2O = N-acetyl-D-glucosamine 6-phosphate + (R)-lactate [RHEA:26410]
